Protein translocation > mitochondrion > inner mitochondrion membrane TIM translocation system > component Tim21
Eucalyptus grandis, MapMan bin assignment (PLAZA 5.0)

Identifier: 23.2.3.6
Parent bin: Protein translocation > mitochondrion > inner mitochondrion membrane TIM translocation system

Genes assigned to this bin (1):
- Eucgr.D01510
